Nitrogen metabolism - Anoplopoma fimbria (sablefish)
KEGG pathway afb00910
Organism: Anoplopoma fimbria (sablefish) (Eukaryotes > Animals > Fishes > other Teleostei)
The steps and any description are KEGG's general ones. This genome's genes are matched to them by orthology.
Class: Metabolism > Energy metabolism

The biological process of the nitrogen cycle is a complex interplay among different microorganisms catalyzing different reactions, where nitrogen is found in various oxidation states ranging from +5 in nitrate to -3 in ammonia. The core nitrogen cycle involves four reduction pathways and two oxidation pathways. Nitrogen fixation is the process of reducing atmospheric molecular nitrogen to ammonia, a biologically useful reduced form incorporated into amino acids and other vital compounds. The ability of fixing atmospheric nitrogen by the nitrogenase enzyme complex is present in restricted prokaryotes (diazotrophs). The other reduction pathways are assimilatory nitrate reduction and dissimilatory nitrate reduction both for conversion to ammonia, and denitrification. Denitrification is a respiration in which nitrate or nitrite is reduced as a terminal electron acceptor under low oxygen or anoxic conditions, producing gaseous nitrogen compounds (N2, NO and N2O) to the atmosphere. The two oxidation pathways are nitrification and anaerobic ammonium oxidation (anammox). Nitrification is the oxidation of ammonia (NH3) with oxygen into nitrite followed by the oxidation of nitrite into nitrate. The first step is performed by ammonia-oxidizing microorganisms (e.g., Nitrosomonas and Nitrosococcus) and the second step by nitrite-oxidizing microorganisms (e.g., Nitrobacter). Anammox is a biochemical process of oxidizing ammonium (NH4+) into dinitrogen gas (N2) using nitrite as an electron acceptor. It occurs in the anammoxosome, a membrane bound compartment inside the cytoplasm, of anammox bacteria (e.g., Planctomycetes).

Reactions
* Ammonia => Carbamoyl phosphate. 2 ATP + Ammonia + CO2 + H2O <=> 2 ADP + Orthophosphate + Carbamoyl phosphate (R00149, EC 6.3.4.16). Catalysed by carbamoyl-phosphate synthase (ammonia): cps1 (129104485).
* Ammonia => L-Glutamine. ATP + L-Glutamate + Ammonia <=> ADP + Orthophosphate + L-Glutamine (R00253, EC 6.3.1.2). Catalysed by glutamine synthetase: glulb (129095125), 129102425, glula (129115688).
* L-Glutamate <=> Ammonia. L-Glutamate + NAD+ + H2O <=> 2-Oxoglutarate + Ammonia + NADH + H+ (R00243, EC 1.4.1.3). Catalysed by glutamate dehydrogenase (NAD(P)+): glud1b (129090955), 129091965.
* L-Glutamate <=> Ammonia. L-Glutamate + NADP+ + H2O <=> 2-Oxoglutarate + Ammonia + NADPH + H+ (R00248, EC 1.4.1.3). Catalysed by glutamate dehydrogenase (NAD(P)+): glud1b, 129091965.
* CO2 => HCO3-. HCO3- + H+ <=> CO2 + H2O (R10092, EC 4.2.1.1). Catalysed by carbonic anhydrase: ca8 (129094181), ca7 (129099535), ca6 (129099649), car15 (129102835), ca12 (129107878), ca5a (129108359), ca14 (129109988); carbonic anhydrase 2: cahz (129094278), 129110451; carbonic anhydrase 4: ca15b (129091454), 129091666, ca4b (129097379), ca4c (129113908), ca4a (129113929).
